Tetrahydrofolate biosynthesis in Mycobacterium intermedium

Class: Cofactor biosynthesis. Proteins placed by automatic annotation (unreviewed entries).

Sub-pathway: 2-amino-4-hydroxy-6-hydroxymethyl-7,8-dihydropteridine diphosphate from 7,8-dihydroneopterin triphosphate
Step 3 of 4: dihydroneopterin aldolase (EC 4.1.2.25); 7,8-dihydroneopterin oxygenase (EC 1.13.11.81). Genes: BST27_19960 (A0A1E3SFX0)
  7,8-dihydroneopterin = 6-hydroxymethyl-7,8-dihydropterin + glycolaldehyde [RHEA:10540]
  7,8-dihydroneopterin + O2 = 7,8-dihydroxanthopterin + glycolaldehyde + formate + H(+) [RHEA:45332]
Step 4 of 4: 2-amino-4-hydroxy-6-hydroxymethyldihydropteridine diphosphokinase (EC 2.7.6.3). Genes: BST27_19955 (A0A1E3SEF8)
  6-hydroxymethyl-7,8-dihydropterin + ATP = (7,8-dihydropterin-6-yl)methyl diphosphate + AMP + H(+) [RHEA:11412]

Sub-pathway: 5,6,7,8-tetrahydrofolate from 7,8-dihydrofolate
Step 1 of 1: dihydrofolate reductase (EC 1.5.1.3). Genes: BST27_03120 (A0A1E3SBF8)
  (6S)-5,6,7,8-tetrahydrofolate + NADP(+) = 7,8-dihydrofolate + NADPH + H(+) [RHEA:15009]

Not placed at a step:
Other members. Genes: BST27_25825 (A0A1E3S6Q1)
